# Fructose Metabolism (SMP0424350)

Organism: Citrobacter amalonaticus Y19
Category: Metabolite Pathway / Metabolic
Propagated by homology from SMP0000930

## Summary
Fructose metabolism begins with the transport of Beta-D-fructofuranose through a fructose PTS permease, resulting in a Beta-D-fructofuranose 1-phosphate. This compound is phosphorylated by an ATP driven 1-phosphofructokinase resulting in a fructose 1,6-biphosphate. This compound can either react with a fructose bisphosphate aldolase class 1 resulting in D-glyceraldehyde 3-phosphate and a dihydroxyacetone phosphate or through a fructose biphosphate aldolase class 2 resulting in a D-glyceraldehyde 3-phosphate. This compound can then either react in a reversible triosephosphate isomerase resulting in a dihydroxyacetone phosphate or react with a phosphate through a NAD dependent Glyceraldehyde 3-phosphate dehydrogenase resulting in a glyceric acid 1,3-biphosphate. This compound is desphosphorylated by a phosphoglycerate kinase resulting in a 3-phosphoglyceric acid.This compound in turn can either react with a 2,3-bisphosphoglycerate-independent phosphoglycerate mutase or a 2,3-bisphosphoglycerate-independent phosphoglycerate mutase resulting in a 2-phospho-D-glyceric acid. This compound interacts with an enolase resulting in a phosphoenolpyruvic acid and water. Phosphoenolpyruvic acid can react either through a AMP driven phosphoenoylpyruvate synthase or a ADP driven pyruvate kinase protein complex resulting in a pyruvic acid. Pyruvic acid reacts with CoA through a NAD driven pyruvate dehydrogenase complex resulting in a carbon dioxide and a Acetyl-CoA which gets incorporated into the TCA cycle pathway.

## Proteins
Glyceraldehyde-3-phosphate dehydrogenase; 2,3-bisphosphoglycerate-dependent phosphoglycerate mutase; Enolase; Pyruvate kinase; Phosphofructokinase; Fructose-bisphosphate aldolase; Triosephosphate isomerase; Phosphoenolpyruvate-protein phosphotransferase; Transporter; PTS system mannitol-specific EIICBA component; Phosphotransferase

## Genes in the diagram
F384_21700

## Compounds and other labels in the diagram
2-Phospho-D-glyceric acid; 3-Phosphoglyceric acid; Acetyl-CoA; Adenosine diphosphate; Adenosine monophosphate; Adenosine triphosphate; Carbon dioxide; Coenzyme A; D-Glyceraldehyde 3-phosphate; Dihydroxyacetone phosphate; Fructose 1,6-bisphosphate; Glyceric acid 1,3-biphosphate; Hydrogen Ion; Magnesium; NAD; NADH; Phosphate; Phosphoenolpyruvic acid; Protein; Pyruvic acid; Rhamnose; Water; β-D-fructofuranose; β-D-fructofuranose 1-phosphate

## Reactions among these elements
1. 2-Phospho-D-glyceric acid => Phosphoenolpyruvic acid + Water; catalyst: enolase
2. Phosphoenolpyruvic acid + Adenosine diphosphate + Hydrogen Ion => Adenosine triphosphate + Pyruvic acid; catalyst: pyruvate kinase, Pyruvate kinase
3. NAD + Coenzyme A + Pyruvic acid => Acetyl-CoA + Carbon dioxide + NADH
4. Dihydroxyacetone phosphate <=> D-Glyceraldehyde 3-phosphate; catalyst: Triosephosphate isomerase, triosephosphate isomerase
5. D-Glyceraldehyde 3-phosphate + NAD => Glyceric acid 1,3-biphosphate + Phosphate + NADH; catalyst: Glyceraldehyde-3-phosphate dehydrogenase